Organism: Aquilegia oxysepala
Source: MapMan bin assignment (PLAZA 5.0)

Genes assigned to this bin (1):
- Aqoxy7G04023

MapMan bin: Nucleotide metabolism > purines > extracellular ATP > ATP exporter (ANT1)
Identifier: 6.1.6.1
Parent bin: Nucleotide metabolism > purines > extracellular ATP
